AMP biosynthesis via salvage pathway in Providencia rustigianii DSM 4541

Class: Purine metabolism. Proteins placed by automatic annotation (unreviewed entries).

Sub-pathway: AMP from ADP
Step 1 of 1: adenylate kinase (EC 2.7.4.3). Genes: adk (PROVRUST_07110, D1P4F8)
  AMP + ATP = 2 ADP [RHEA:12973]

Sub-pathway: AMP from adenine
Step 1 of 1: adenine phosphoribosyltransferase (EC 2.4.2.7). Genes: apt (PROVRUST_07115, D1P4G3)
  AMP + diphosphate = 5-phospho-alpha-D-ribose 1-diphosphate + adenine [RHEA:16609]
